Polyketide sugar unit biosynthesis - Micromonospora profundi
KEGG pathway mprn00523
Organism: Micromonospora profundi (Prokaryotes > Bacteria > Actinomycetota > Micromonospora)
Derived from the reference map by orthology, which does not show that the pathway is active here.
Only part of this genome's gene assignments is listed here.
Class: Metabolism > Metabolism of terpenoids and polyketides

dTDP-6-deoxy-L-Tal biosynthesis, Glc-1P => dTDP-6-deoxy-L-Tal (module M01022, complete in this genome):
Step 1: D-Glucose 1-phosphate => dTDP-glucose. dTTP + D-Glucose 1-phosphate <=> Diphosphate + dTDP-glucose (R02328, EC 2.7.7.24). Catalysed by glucose-1-phosphate thymidylyltransferase: Q3V37_18330, rfbA (Q3V37_21370).
Step 2: dTDP-glucose => dTDP-4-oxo-6-deoxy-D-glucose. dTDP-glucose <=> dTDP-4-oxo-6-deoxy-D-glucose + H2O (R06513, EC 4.2.1.46). Catalysed by dTDP-glucose 4,6-dehydratase: Q3V37_07445, rfbB (Q3V37_21365).
Step 3: dTDP-4-oxo-6-deoxy-D-glucose <=> dTDP-4-dehydro-beta-L-rhamnose (R06514, EC 5.1.3.13). Catalysed by dTDP-4-dehydrorhamnose 3,5-epimerase: rfbC (Q3V37_21375).
Step 4: dTDP-4-dehydro-beta-L-rhamnose => dTDP-6-deoxy-beta-L-talose. dTDP-6-deoxy-beta-L-talose + NAD+ <=> dTDP-4-dehydro-beta-L-rhamnose + NADH + H+ (R10190, EC 1.1.1.344). Catalysed by dTDP-6-deoxy-L-talose 4-dehydrogenase [NAD(P)+]: Q3V37_22695. Alternatively: dTDP-6-deoxy-beta-L-talose + NADP+ <=> dTDP-4-dehydro-beta-L-rhamnose + NADPH + H+ (R02776, EC 1.1.1.344). Catalysed by dTDP-6-deoxy-L-talose 4-dehydrogenase [NAD(P)+]: Q3V37_22695.

dTDP-D-forosamine biosynthesis (module M00802, partly present):
Step 1: dTDP-4-oxo-6-deoxy-D-glucose => dTDP-3,4-dioxo-2,6-dideoxy-D-glucose. dTDP-4-oxo-6-deoxy-D-glucose <=> dTDP-3,4-dioxo-2,6-dideoxy-D-glucose + H2O (R05518, EC 4.2.1.159). Catalysed by dTDP-4-dehydro-6-deoxy-alpha-D-glucopyranose 2,3-dehydratase: Q3V37_18325.
Step 2: dTDP-3,4-dioxo-2,6-dideoxy-D-glucose => dTDP-4-oxo-2,6-dideoxy-D-glucose. dTDP-3,4-dioxo-2,6-dideoxy-D-glucose + NADPH + H+ <=> dTDP-4-oxo-2,6-dideoxy-D-glucose + NADP+ (R05526, EC 1.1.1.384). Catalysed by dTDP-3,4-didehydro-2,6-dideoxy-alpha-D-glucose 3-reductase: Q3V37_18345.
Step 3: dTDP-4-oxo-2,6-dideoxy-D-glucose => dTDP-4-oxo-2,3,6-trideoxy-D-glucose. dTDP-4-oxo-2,6-dideoxy-D-glucose + Reduced ferredoxin + H+ <=> dTDP-4-oxo-2,3,6-trideoxy-D-glucose + H2O + Oxidized ferredoxin (R08930, EC 4.2.1.164). Catalysed by dTDP-4-dehydro-2,6-dideoxy-D-glucose 3-dehydratase: rfbH (Q3V37_18335).
Step 4: dTDP-4-oxo-2,3,6-trideoxy-D-glucose => dTDP-4-amino-2,3,4,6-tetradeoxy-D-glucose. Reaction R08931.
Step 5: dTDP-4-amino-2,3,4,6-tetradeoxy-D-glucose => dTDP-D-forosamine. Reaction R08932.

Further reactions:
dTDP-4-dehydro-beta-L-rhamnose => dTDP-L-rhamnose. dTDP-L-rhamnose + NADP+ <=> dTDP-4-dehydro-beta-L-rhamnose + NADPH + H+ (R02777, EC 1.1.1.133). Catalysed by dTDP-4-dehydrorhamnose reductase: Q3V37_26820.

Modules complete in this genome:
dTDP-L-Rha biosynthesis, Glc-1P => dTDP-L-Rha (M00793)
dTDP-6-deoxy-L-Tal biosynthesis, Glc-1P => dTDP-6-deoxy-L-Tal (M01022)
